Organism: Setaria viridis
Source: MapMan bin assignment (PLAZA 5.0)

Genes assigned to this bin (3):
- LOC117838395 (pyridoxine/pyridoxamine 5'-phosphate oxidase 1, chloroplastic)
- LOC117863991 (amine oxidase [copper-containing] zeta, peroxisomal)
- LOC117865040 (amine oxidase [copper-containing] zeta, peroxisomal)

MapMan bin: Enzyme classification > EC_1 oxidoreductases > EC_1.4 oxidoreductase acting on CH-NH2 group of donor
Identifier: 50.1.4
Parent bin: Enzyme classification > EC_1 oxidoreductases
